# Hrh3
Organism: Mus musculus (translated from human by orthology)
Identifier: P58406
Protein name: Histamine H3 receptor

Regulation collected from pathway and interaction resources:
Hdc (Histidine decarboxylase) activates Hrh3 [CellTalkDB, Fantom5, HPMR, Wang, iTALK; PMID 32196115, 1768863]